# Chlorocyclohexane and chlorobenzene degradation - Serratia ficaria
KEGG pathway sfj00361
Organism: Serratia ficaria (Prokaryotes > Bacteria > Enterobacteria > Serratia)
The steps and any description are KEGG's general ones. This genome's genes are matched to them by orthology.
Class: Metabolism > Xenobiotics biodegradation and metabolism

[Reactions]
* 2,5-Dichloro-carboxymethylenebut-2-en-4-olide => 2,5-Dichloro-4-oxohex-2-enedioate. 2,5-Dichloro-carboxymethylenebut-2-en-4-olide + H2O <=> 2,5-Dichloro-4-oxohex-2-enedioate (R06835, EC 3.1.1.45). Catalysed by carboxymethylenebutenolidase: clcD_1 (SAMEA4384070_0217), clcD_2 (SAMEA4384070_2511).
* cis-2-Chloro-4-carboxymethylenebut-2-en-1,4-olide => 2-Chloromaleylacetate. cis-2-Chloro-4-carboxymethylenebut-2-en-1,4-olide + H2O <=> 2-Chloromaleylacetate (R05511, EC 3.1.1.45). Catalysed by carboxymethylenebutenolidase: clcD_1, clcD_2.
* trans-4-Carboxymethylenebut-2-en-4-olide => 2-Maleylacetate. trans-4-Carboxymethylenebut-2-en-4-olide + H2O <=> 2-Maleylacetate (R06838, EC 3.1.1.45). Catalysed by carboxymethylenebutenolidase: clcD_1, clcD_2.
* 4-Chlorocatechol => 3-Chloro-cis,cis-muconate. 4-Chlorocatechol + Oxygen <=> 3-Chloro-cis,cis-muconate (R04258, EC 1.13.11.1). Catalysed by catechol 1,2-dioxygenase: catA (SAMEA4384070_3086).
* cis-4-Carboxymethylenebut-2-en-4-olide => 2-Maleylacetate. cis-4-Carboxymethylenebut-2-en-4-olide + H2O <=> 2-Maleylacetate (R03893, EC 3.1.1.45). Catalysed by carboxymethylenebutenolidase: clcD_1, clcD_2.
* 3-Chloro-cis,cis-muconate => Protoanemonin. 3-Chloro-cis,cis-muconate <=> Protoanemonin + Hydrochloric acid + CO2 (R05390, EC 5.5.1.1). Catalysed by muconate cycloisomerase: catB (SAMEA4384070_3084).
* Protoanemonin => cis-Acetylacrylate. Protoanemonin + H2O <=> cis-Acetylacrylate (R05510, EC 3.1.1.45). Catalysed by carboxymethylenebutenolidase: clcD_1, clcD_2.
* Tetrachlorocatechol => Tetrachloro-cis,cis-muconate. Tetrachlorocatechol + Oxygen <=> Tetrachloro-cis,cis-muconate (R09134, EC 1.13.11.1). Catalysed by catechol 1,2-dioxygenase: catA.
* 2,3,5-Trichlorodienelactone => 2,3,5-Trichloromaleylacetate. 2,3,5-Trichlorodienelactone + H2O <=> 2,3,5-Trichloromaleylacetate (R09136, EC 3.1.1.45). Catalysed by carboxymethylenebutenolidase: clcD_1, clcD_2.
